adenine and adenosine salvage II in Candidatus Gallimonas gallistercoris
Subsystem of SRR22360824_bin.21 (ParkinsonLab/Chicken_microbiome), a genome-scale metabolic model of Candidatus Gallimonas gallistercoris. It holds 3 reactions and 2 genes.

1. GMP:diphosphate 5-phospho-alpha-D-ribosyltransferase (rxn00915_c0), EC 2.4.2.22
   PRPP + Guanine → H+ + PPi + GMP  (cytosol)
   Genes: k141_192478_1613_2863

2. Adenosine ribohydrolase (rxn00927_c0), EC 3.2.2.1
   H2O + Adenosine → Adenine + D-Ribose  (cytosol)
   Genes: k141_22746_19117_20076

3. Adenosine ribohydrolase (rxn15162_c0), EC 3.2.2.1
   H2O + Adenosine ⇌ Adenine + beta-D-Ribofuranose  (cytosol)
   Genes: k141_22746_19117_20076

Genes: k141_192478_1613_2863, k141_22746_19117_20076